A KEGG organism pathway
Organism: Pseudoduganella albidiflava (Prokaryotes > Bacteria > Betaproteobacteria > Pseudoduganella)
Genes are placed on KEGG's reference pathway by orthology. The organism may not use every step.
Only part of this genome's gene assignments is listed here.

Genes
  mnmA (EYF70_00245): tRNA-uridine 2-sulfurtransferase [K00566; EC 2.8.1.13]
  thiS (EYF70_24345): sulfur carrier protein [K03154]
  moaE (EYF70_07565): molybdopterin synthase catalytic subunit [K03635; EC 2.8.1.12]
  moaC (EYF70_01035): cyclic pyranopterin monophosphate synthase [K03637; EC 4.6.1.17]
  moaA (EYF70_04305): GTP 3',8-cyclase [K03639; EC 4.1.99.22]
  moaA (EYF70_12050): GTP 3',8-cyclase [K03639; EC 4.1.99.22]
  EYF70_01670: molybdopterin adenylyltransferase [K03831; EC 2.7.7.75]
  EYF70_27355: HesA/MoeB/ThiF family protein [K21029; EC 2.7.7.80]

The pathway described above: Sulfur relay system - Pseudoduganella albidiflava
KEGG pathway mali04122
Class: Genetic Information Processing > Folding, sorting and degradation
